Haecon_GEMv0.1 (haecon-GEM): Fatty acid activation (cytosolic)
Organism: Haemonchus contortus
59 reactions and 3 genes.

- ATP + CoA + lauric acid => AMP + lauroyl-CoA + PPi in the cytosol. MAR00188 (EC 6.2.1.3), encoded by V3C99_002871 or V3C99_019229.
- ATP + CoA + tridecylic acid => AMP + PPi + tridecanoyl-CoA in the cytosol. MAR00192 (EC 6.2.1.3), encoded by V3C99_002871 or V3C99_019229.
- ATP + CoA + myristic acid => AMP + myristoyl-CoA + PPi in the cytosol. MAR00196 (EC 6.2.1.3), encoded by V3C99_002871 or V3C99_019229.
- (9E)-tetradecenoic acid + ATP + CoA => (9E)-tetradecenoyl-CoA + AMP + PPi in the cytosol. MAR00200 (EC 6.2.1.3), encoded by V3C99_002871 or V3C99_019229.
- (7Z)-tetradecenoic acid + ATP + CoA => (7Z)-tetradecenoyl-CoA + AMP + PPi in the cytosol. MAR00204 (EC 6.2.1.3), encoded by V3C99_002871 or V3C99_019229.
- ATP + CoA + physeteric acid => 5-tetradecenoyl-CoA + AMP + PPi in the cytosol. MAR00209 (EC 6.2.1.3), encoded by V3C99_002871 or V3C99_019229.
- ATP + CoA + pentadecylic acid => AMP + pentadecanoyl-CoA + PPi in the cytosol. MAR00213 (EC 6.2.1.3), encoded by V3C99_002871 or V3C99_019229.
- ATP + CoA + palmitate => AMP + palmitoyl-CoA + PPi in the cytosol. Palmitate:CoA ligase (AMP-forming) (EC 6.2.1.3), encoded by V3C99_002871 or V3C99_019229. PMID 8584017, 10548543, 17379924, 17681178.
- ATP + CoA + palmitolate => AMP + palmitoleoyl-CoA + PPi in the cytosol. MAR00226 (EC 6.2.1.3), encoded by V3C99_002871 or V3C99_019229. PMID 8584017, 9784915, 10479480.
- 7-palmitoleic acid + ATP + CoA => 7-hexadecenoyl-CoA + AMP + PPi in the cytosol. MAR00233 (EC 6.2.1.3), encoded by V3C99_002871 or V3C99_019229.
- ATP + CoA + margaric acid => AMP + heptadecanoyl-CoA + PPi in the cytosol. MAR00237 (EC 6.2.1.3), encoded by V3C99_002871 or V3C99_019229.
- (10Z)-heptadecenoic acid + ATP + CoA => (10Z)-heptadecenoyl-CoA + AMP + PPi in the cytosol. MAR00241 (EC 6.2.1.3), encoded by V3C99_002871 or V3C99_019229.
- 9-heptadecylenic acid + ATP + CoA => 9-heptadecenoyl-CoA + AMP + PPi in the cytosol. MAR00245 (EC 6.2.1.3), encoded by V3C99_002871 or V3C99_019229.
- ATP + CoA + stearate => AMP + PPi + stearoyl-CoA in the cytosol. MAR00249 (EC 6.2.1.3), encoded by V3C99_002871 or V3C99_017659 or V3C99_019229. PMID 8584017.
- (13Z)-octadecenoic acid + ATP + CoA => (13Z)-octadecenoyl-CoA + AMP + PPi in the cytosol. MAR00255 (EC 6.2.1.3), encoded by V3C99_002871 or V3C99_019229.
- ATP + cis-vaccenic acid + CoA => AMP + cis-vaccenoyl-CoA + PPi in the cytosol. MAR00259 (EC 6.2.1.3), encoded by V3C99_002871 or V3C99_019229.
- ATP + CoA + oleate => AMP + oleoyl-CoA + PPi in the cytosol. MAR00263 (EC 6.2.1.3), encoded by V3C99_002871 or V3C99_019229. PMID 8584017.
- ATP + CoA + elaidate => (9E)-octadecenoyl-CoA + AMP + PPi in the cytosol. MAR00267 (EC 6.2.1.3), encoded by V3C99_002871 or V3C99_019229.
- (7Z)-octadecenoic acid + ATP + CoA => (13Z)-octadecenoyl-CoA + AMP + PPi in the cytosol. MAR00271 (EC 6.2.1.3), encoded by V3C99_002871 or V3C99_019229.
- (6Z,9Z)-octadecadienoic acid + ATP + CoA => (6Z,9Z)-octadecadienoyl-CoA + AMP + PPi in the cytosol. MAR00275 (EC 6.2.1.3), encoded by V3C99_002871 or V3C99_019229.
- ATP + CoA + nonadecylic acid => AMP + nonadecanoyl-CoA + PPi in the cytosol. MAR00279 (EC 6.2.1.3), encoded by V3C99_002871 or V3C99_019229.
- ATP + CoA + eicosanoate => AMP + eicosanoyl-CoA + PPi in the cytosol. MAR00283 (EC 6.2.1.3), encoded by V3C99_002871 or V3C99_019229.
- (13Z)-eicosenoic acid + ATP + CoA => (13Z)-eicosenoyl-CoA + AMP + PPi in the cytosol. MAR00289 (EC 6.2.1.3), encoded by V3C99_002871 or V3C99_019229.
- ATP + cis-gondoic acid + CoA => (11Z)-eicosenoyl-CoA + AMP + PPi in the cytosol. MAR00293 (EC 6.2.1.3), encoded by V3C99_002871 or V3C99_019229.
- 9-eicosenoic acid + ATP + CoA => 9-eicosenoyl-CoA + AMP + PPi in the cytosol. MAR00297 (EC 6.2.1.3), encoded by V3C99_002871 or V3C99_019229.
- 8,11-eicosadienoic acid + ATP + CoA => (8Z,11Z)-eicosadienoyl-CoA + AMP + PPi in the cytosol. MAR00301 (EC 6.2.1.3), encoded by V3C99_002871 or V3C99_019229.
- ATP + CoA + mead acid => (5Z,8Z,11Z)-eicosatrienoyl-CoA + AMP + PPi in the cytosol. MAR00305 (EC 6.2.1.3), encoded by V3C99_002871 or V3C99_019229.
- ATP + CoA + heneicosanoic acid => AMP + heneicosanoyl-CoA + PPi in the cytosol. MAR00309 (EC 6.2.1.3), encoded by V3C99_002871 or V3C99_019229.
- ATP + behenic acid + CoA => AMP + docosanoyl-CoA + PPi in the cytosol. MAR00313 (EC 6.2.1.3), encoded by V3C99_002871 or V3C99_019229.
- ATP + cis-erucic acid + CoA => (13Z)-docosenoyl-CoA + AMP + PPi in the cytosol. MAR00319 (EC 6.2.1.3), encoded by V3C99_002871 or V3C99_019229.
- ATP + cis-cetoleic acid + CoA => (11Z)-docosenoyl-CoA + AMP + PPi in the cytosol. MAR00323 (EC 6.2.1.3), encoded by V3C99_002871 or V3C99_019229.
- ATP + CoA + tricosanoic acid => AMP + PPi + tricosanoyl-CoA in the cytosol. MAR00327 (EC 6.2.1.3), encoded by V3C99_002871 or V3C99_019229.
- ATP + CoA + lignocerate => AMP + PPi + tetracosanoyl-CoA in the cytosol. MAR00331 (EC 6.2.1.3), encoded by V3C99_002871 or V3C99_019229.
- ATP + CoA + nervonic acid => (15Z)-tetracosenoyl-CoA + AMP + PPi in the cytosol. MAR00337 (EC 6.2.1.3), encoded by V3C99_002871 or V3C99_019229.
- ATP + cerotic acid + CoA => AMP + hexacosanoyl-CoA + PPi in the cytosol. MAR00341 (EC 6.2.1.3), encoded by V3C99_002871 or V3C99_019229.
- ATP + CoA + ximenic acid => AMP + hexacosenoyl-CoA + PPi in the cytosol. MAR00345 (EC 6.2.1.3), encoded by V3C99_002871 or V3C99_019229.
- ATP + CoA + linolenate => AMP + linolenoyl-CoA + PPi in the cytosol. MAR00349 (EC 6.2.1.3), encoded by V3C99_002871 or V3C99_019229.
- ATP + CoA + stearidonic acid => (6Z,9Z,12Z,15Z)-octadecatetraenoyl-CoA + AMP + PPi in the cytosol. MAR00353 (EC 6.2.1.3), encoded by V3C99_002871 or V3C99_019229.
- ATP + CoA + omega-3-arachidonic acid => (8Z,11Z,14Z,17Z)-eicosatetraenoyl-CoA + AMP + PPi in the cytosol. MAR00357 (EC 6.2.1.3), encoded by V3C99_002871 or V3C99_019229.
- ATP + CoA + EPA => (5Z,8Z,11Z,14Z,17Z)-eicosapentaenoyl-CoA + AMP + PPi in the cytosol. MAR00361 (EC 6.2.1.3), encoded by V3C99_002871 or V3C99_019229. PMID 10479480, 9784915.
- ATP + CoA + DPA => (7Z,10Z,13Z,16Z,19Z)-docosapentaenoyl-CoA + AMP + PPi in the cytosol. MAR00365 (EC 6.2.1.3), encoded by V3C99_002871 or V3C99_019229.
- (9Z,12Z,15Z,18Z,21Z)-TPA + ATP + CoA => (9Z,12Z,15Z,18Z,21Z)-tetracosapentaenoyl-CoA + AMP + PPi in the cytosol. MAR00369 (EC 6.2.1.3), encoded by V3C99_002871 or V3C99_019229.
- (6Z,9Z,12Z,15Z,18Z,21Z)-THA + ATP + CoA => (6Z,9Z,12Z,15Z,18Z,21Z)-tetracosahexaenoyl-CoA + AMP + PPi in the cytosol. MAR00373 (EC 6.2.1.3), encoded by V3C99_002871 or V3C99_019229. PMID 9784915.
- ATP + CoA + DHA => (4Z,7Z,10Z,13Z,16Z,19Z)-docosahexaenoyl-CoA + AMP + PPi in the cytosol. MAR00377 (EC 6.2.1.3), encoded by V3C99_002871 or V3C99_019229.
- (11Z,14Z,17Z)-eicosatrienoic acid + ATP + CoA => (11Z,14Z,17Z)-eicosatrienoyl-CoA + AMP + PPi in the cytosol. MAR00381 (EC 6.2.1.3), encoded by V3C99_002871 or V3C99_019229.
- 13,16,19-docosatrienoic acid + ATP + CoA => 13,16,19-docosatrienoyl-CoA + AMP + PPi in the cytosol. MAR00385 (EC 6.2.1.3), encoded by V3C99_002871 or V3C99_019229.
- 10,13,16,19-docosatetraenoic acid + ATP + CoA => 10,13,16,19-docosatetraenoyl-CoA + AMP + PPi in the cytosol. MAR00389 (EC 6.2.1.3), encoded by V3C99_002871 or V3C99_019229.
- 12,15,18,21-tetracosatetraenoic acid + ATP + CoA => 12,15,18,21-tetracosatetraenoyl-CoA + AMP + PPi in the cytosol. MAR00393 (EC 6.2.1.3), encoded by V3C99_002871 or V3C99_019229.
- ATP + CoA + linoleate => AMP + linoleoyl-CoA + PPi in the cytosol. MAR00397 (EC 6.2.1.3), encoded by V3C99_002871 or V3C99_019229. PMID 8584017.
- ATP + CoA + gamma-linolenate => AMP + gamma-linolenoyl-CoA + PPi in the cytosol. MAR00401 (EC 6.2.1.3), encoded by V3C99_002871 or V3C99_019229. PMID 8584017.
- ATP + CoA + dihomo-gamma-linolenate => AMP + dihomo-gamma-linolenoyl-CoA + PPi in the cytosol. MAR00405 (EC 6.2.1.3), encoded by V3C99_002871 or V3C99_019229.
- arachidonate + ATP + CoA => AMP + arachidonyl-CoA + PPi in the cytosol. Arachidonate:CoA ligase (AMP-forming) (EC 6.2.1.3), encoded by V3C99_002871 or V3C99_019229. PMID 8584017, 12525535, 11889465.
- adrenic acid + ATP + CoA => (7Z,10Z,13Z,16Z)-docosatetraenoyl-CoA + AMP + PPi in the cytosol. MAR00413 (EC 6.2.1.3), encoded by V3C99_002871 or V3C99_019229.
- (9Z,12Z,15Z,18Z)-TTA + ATP + CoA => (9Z,12Z,15Z,18Z)-tetracosatetraenoyl-CoA + AMP + PPi in the cytosol. MAR00417 (EC 6.2.1.3), encoded by V3C99_002871 or V3C99_019229.
- (6Z,9Z,12Z,15Z,18Z)-TPA + ATP + CoA => (6Z,9Z,12Z,15Z,18Z)-tetracosapentaenoyl-CoA + AMP + PPi in the cytosol. MAR00421 (EC 6.2.1.3), encoded by V3C99_002871 or V3C99_019229. PMID 10479480, 9784915.
- (4Z,7Z,10Z,13Z,16Z)-DPA + ATP + CoA => (4Z,7Z,10Z,13Z,16Z)-docosapentaenoyl-CoA + AMP + PPi in the cytosol. MAR00425 (EC 6.2.1.3), encoded by V3C99_002871 or V3C99_019229.
- (11Z,14Z)-eicosadienoic acid + ATP + CoA => (11Z,14Z)-eicosadienoyl-CoA + AMP + PPi in the cytosol. MAR00429 (EC 6.2.1.3), encoded by V3C99_002871 or V3C99_019229.
- (13Z,16Z)-docosadienoic acid + ATP + CoA => (13Z,16Z)-docosadienoyl-CoA + AMP + PPi in the cytosol. MAR00433 (EC 6.2.1.3), encoded by V3C99_002871 or V3C99_019229.
- 10,13,16-docosatriynoic acid + ATP + CoA => 10,13,16-docosatrienoyl-CoA + AMP + PPi in the cytosol. MAR00437 (EC 6.2.1.3), encoded by V3C99_002871 or V3C99_019229.

Genes: V3C99_002871, V3C99_019229, V3C99_017659